Organism: Danio rerio

Inferred computationally, by protein orthology, from the curated human pathway; names of forms and residue numbers follow that pathway's proteins.

Steps (the source gives no order):

1. GABR heteropentamers:GABA transport Cl- from extracellular region to cytosol
Inputs: Cl- [extracellular region]
Outputs: Cl- [cytosol]
Catalysed by: GABR heteropentamers:GABA [plasma membrane], chloride channel activity
Where:
  GABR heteropentamers:GABA = complex of GABA, GABR heteropentamers
  GABA = gamma-aminobutyric acid zwitterion
  GABR heteropentamers = any of 2GABRA:2GABRB:GABRG, 2GABRA:GABRB:GABRG:GABRQ
  2GABRA:2GABRB:GABRG = complex of 2 GABRBs, 2 GABRAs, GABRG2
  GABRBs = any of Homologues of GABRB1, GABRB3
  Homologues of GABRB1 = any of gabrb3, GABRB1
  GABRAs = any of GABRA2:ARHGEF9, gabra2a, GABRA4, GABRA5, gabra6b
  GABRA2:ARHGEF9 = complex of gabra2a, arhgef9a
  2GABRA:GABRB:GABRG:GABRQ = complex of GABRBs, gabrb4, 2 GABRAs, GABRG2
PMID: 19828786, 1321750, 8264558, 2847710, 2465923, 8391122, 17364682, 8632757, 8719414, 1664410, 15024690, 8382267, 8719416, 10449790, 18382465

2. GABRR pentamers:GABA transports extracellular Cl- to cytosol
Inputs: Cl- [extracellular region]
Outputs: Cl- [cytosol]
Catalysed by: GABRR pentamers:GABA [plasma membrane], chloride channel activity
Where:
  GABRR pentamers:GABA = complex of GABRR pentamers, GABA
  GABRR pentamers = any of GABRR1 pentamer, GABRR2 pentamer, GABRR3 pentamer
  GABRR1 pentamer = complex of 5 LOC100330554
  GABRR2 pentamer = complex of 5 gabrr2a
  GABRR3 pentamer = complex of 5 gabrr3a
PMID: 17398006, 1315307, 1849271, 10542332

Participating genes (sub-pathways included) (23): E7FDV3, F1RDP2, LOC100330554, adcy1b, adcy2b, adcy5, adcy6a, adcy8, arhgef9a, gabra2a, gabra4, gabra5, gabra6b, gabrb1, gabrb3, gabrb4, gabrr2a, gabrr3a, gnai1, gnai2b, gnai3, gnal, gnat1

Name of the pathway: GABA receptor activation
Reactome R-DRE-977443; GO: chemical synaptic transmission (GO:0007268)

Parent pathway: Neurotransmitter receptors and postsynaptic signal transmission
Contains the pathways:
- GABA B receptor activation

PMID: 20655485, 15269338, 17364682, 11283747, 20655481